Organism: Davidia involucrata
Source: MapMan bin assignment (PLAZA 5.0)

Genes assigned to this bin (2):
- Dinv04462
- Dinv19452

MapMan bin: Protein homeostasis > ubiquitin-proteasome system > 26S proteasome > 19S regulatory particle > non-ATPase components > regulatory component RPN5
Identifier: 19.2.5.2.2.4
Parent bin: Protein homeostasis > ubiquitin-proteasome system > 26S proteasome > 19S regulatory particle > non-ATPase components
